# Vitamin digestion and absorption - Nipponia nippon (crested ibis)
KEGG pathway nni04977
Organism: Nipponia nippon (crested ibis) (Eukaryotes > Animals > Birds > other Neoaves)
Genes are placed on KEGG's reference pathway by orthology. The organism may not use every step.
Class: Organismal Systems > Digestive system

Vitamins are a diverse and chemically unrelated group of organic substances that share a common feature of being essential for normal health and well-being. They catalyze numerous biochemical reactions. Because humans and other mammals cannot synthesize these compounds (except for some synthesis of niacin), they must obtain them from exogenous sources via intestinal absorption. Vitamins are classified based on their solubility in water or fat. Most of the water-soluble vitamins are transported across the small intestinal membrane by carrier-mediated mechanisms, but vitamin B12, cobalamin, is transported by a receptor-mediated mechanism. Intestinal absorption of fat-soluble vitamins requires all of the processes needed for fat absorption. After digestion, these vitamins and the products of pancreatic hydrolysis of triglycerides (TG) are emulsified by bile salts to form mixed micelles which are taken up by intestinal enterocytes and incorporated into chylomicrons (CM). CM are then secreted into the lymphatic system, and finally moves into the plasma.

Interactions and regulation (reference wiring, genes placed by orthology):
- Key: -> activation, -| inhibition, => induced expression, =| repressed expression, --- binding, -+- dissociation, ..> indirect effect, -/- lost interaction, ... state change.
- CUBN --- AMN
- Cyanocobalamin/Methylcobalamin/Cobamide coenzyme --- the complex of CBLIF + CUBN
- CBLIF --- Cyanocobalamin/Methylcobalamin/Cobamide coenzyme
- CBLIF -+- Cyanocobalamin/Methylcobalamin/Cobamide coenzyme
- Cyanocobalamin/Methylcobalamin/Cobamide coenzyme --- MMACHC

Genes:
- CBLIF (104009293): gastric intrinsic factor [K14615]
- CUBN (104013325): cubilin [K14616]
- AMN (104014515): protein amnionless [K18259]
- LMBRD1 (104022042): probable lysosomal cobalamin transporter [K14617]
- ABCD4 (104020986): ATP-binding cassette sub-family [K05678; EC 7.6.2.8]
- member: 3 [K05678; EC 7.6.2.8]
- (ALD),: member 2 [EC:7.6.2.4]
- MMACHC (104015417): methylmalonic aciduria and homocystinuria type [K14618; EC 1.16.1.6, 2.5.1.151]
